Organism: Arabidopsis thaliana
Source: MapMan bin assignment (Mercator4 X4, Ensembl Plants 39)

VPS9 RAB5 (2):
- VPS9A (Vacuolar sorting protein 9 (VPS9) domain-containing protein)
- VPS9B (vacuolar protein sorting-associated 9A-like protein)

MON1-CCZ1 RAB7 complex (2):
- AT1G80910 (vacuolar fusion CCZ1-like protein (DUF1712))
- AT1G16020 (vacuolar fusion protein (DUF1712))

EREX canonical RAB5 effector (3):
AT4G32160, AT2G25350, AT3G15920

MapMan bin: Vesicle trafficking > regulation of membrane tethering and fusion > RAB-GTPase guanine nucleotide exchange factor (RAB-GEF) activities
Identifier: 22.9.3
Parent bin: Vesicle trafficking > regulation of membrane tethering and fusion
Child terms with annotated genes: Vesicle trafficking > regulation of membrane tethering and fusion > RAB-GTPase guanine nucleotide exchange factor (RAB-GEF) activities > VPS9 RAB5 guanine nucleotide exchange factor (2); Vesicle trafficking > regulation of membrane tethering and fusion > RAB-GTPase guanine nucleotide exchange factor (RAB-GEF) activities > MON1-CCZ1 RAB7 guanine nucleotide exchange factor complex (2); Vesicle trafficking > regulation of membrane tethering and fusion > RAB-GTPase guanine nucleotide exchange factor (RAB-GEF) activities > EREX canonical RAB5 effector (3)
